AGORA2 Lactobacillus apodemi DSM 16634 JCM 16172: Lipopolysaccharide biosynthesis
Organism: Lactobacillus apodemi DSM 16634 JCM 16172
12 reactions and 2 genes.
Reactions are grouped by the subsystem they have in other AGORA2 strains.

1. galactosyltransferase I (LPS core synthesis), EC 2.4.1.-
   glucosyl-inner core oligosaccharide lipid A + UDPglucose → galactosyl-glucosyl-inner core oligosaccharide lipid A + H+ + UDP  (cytoplasm)
   Genes: FC32_RS00145

2. 3-Deoxy-D-manno-octulosonate synthase, EC 4.1.2.23
   D-Arabinose + Pyruvate → 3-Deoxy-D-manno-2-octulosonate  (cytoplasm)

3. 3-deoxy-manno-octulosonate cytidylyltransferase, EC 2.7.7.38
   CTP + 3-Deoxy-D-manno-2-octulosonate → CMP-3-deoxy-D-manno-octulosonate + Diphosphate  (cytoplasm)

4. 3-deoxy-D-manno-octulosonic acid transferase, EC 2.4.99.13
   CMP-3-deoxy-D-manno-octulosonate + KDO-lipid IV(A) ⇌ CMP + H+ + KDO(2)-lipid IV(A)  (cytoplasm)

5. Endotoxin Synthesis (lauroyl transferase), EC 2.3.1.-
   Dodecanoyl-ACP (n-C12:0ACP) + KDO(2)-lipid IV(A) → acyl carrier protein + KDO(2)-lipid IV(A) with laurate  (cytoplasm)

6. 3-deoxy-D-manno-octulosonic acid transferase, EC 2.4.99.12
   CMP-3-deoxy-D-manno-octulosonate + 2,3,23-Tetrakis(beta-hydroxymyristoyl)-D-glucosaminyl-1,6-beta-D-glucosamine 1,4-bisphosphate → CMP + H+ + KDO-lipid IV(A)  (cytoplasm)

7. dTDP-4-dehydrorhamnose reductase, reversible, EC 1.1.1.133
   dTDP-4-dehydro-6-deoxy-L-mannose(2-) + H+ + NADPH ⇌ dTDP-L-rhamnose + NADP+  (cytoplasm)
   Genes: FC32_RS00080

8. UDP-3-O-acetylglucosamine deacetylase, EC 3.5.1.108
   H2O + UDP-3-O-(3-hydroxytetradecanoyl)-N-acetylglucosamine → Acetate + UDP-3-O-(3-hydroxytetradecanoyl)-D-glucosamine  (cytoplasm)

9. UDP-3-O-(3-hydroxymyristoyl)glucosamine acyltransferase, EC 2.3.1.191
   (R)-3-Hydroxytetradecanoyl-[acyl-carrier protein] + UDP-3-O-(3-hydroxytetradecanoyl)-D-glucosamine → acyl carrier protein + H+ + UDP-2,3-bis(3-hydroxytetradecanoyl)glucosamine  (cytoplasm)

10. Lipid A disaccaride synthase, EC 2.4.1.182
   2,3-Bis(3-hydroxytetradecanoyl)-beta-D-glucosaminyl 1-phosphate + UDP-2,3-bis(3-hydroxytetradecanoyl)glucosamine → H+ + Lipid A Disaccharide + UDP  (cytoplasm)

11. Tetraacyldisaccharide 4kinase, EC 2.7.1.130
   ATP + Lipid A Disaccharide → ADP + H+ + 2,3,23-Tetrakis(beta-hydroxymyristoyl)-D-glucosaminyl-1,6-beta-D-glucosamine 1,4-bisphosphate  (cytoplasm)

12. UDP-sugar hydrolase, EC 3.6.1.45
   H2O + UDP-2,3-bis(3-hydroxytetradecanoyl)glucosamine → 2 H+ + 2,3-Bis(3-hydroxytetradecanoyl)-beta-D-glucosaminyl 1-phosphate + UMP  (cytoplasm)